One subsystem of EMBL GEMs Streptomyces hokutonensis R1 NS 10, a genome-scale metabolic model of Streptomyces hokutonensis R1 NS 10: 10 reactions and 17 genes.
The model file names no subsystems; reactions are grouped by the subsystem or pathway that their identifiers have in BiGG, VMH, KEGG or MetaCyc, so a group may be only a fragment of its pathway.

1. Glucose 6-phosphate dehydrogenase, EC 1.1.1.49
   D-Glucose 6-phosphate + NADP+ ⇌ 6-phospho-D-glucono-1,5-lactone + H+ + NADPH  (cytosol)
   Genes: WP_086021993.1

2. 6-phosphogluconolactonase, EC 3.1.1.31
   6-phospho-D-glucono-1,5-lactone + H2O → 6-Phospho-D-gluconate + H+  (cytosol)
   Genes: WP_019067560.1 or WP_019069411.1 or WP_019073037.1 or WP_043259473.1

3. 6-phosphogluconate dehydratase, EC 4.2.1.12
   6-Phospho-D-gluconate → 2-Dehydro-3-deoxy-D-gluconate 6-phosphate + H2O  (cytosol)
   Genes: WP_019068989.1

4. 2-dehydro-3-deoxy-phosphogluconate aldolase, EC 4.1.2.55
   2-Dehydro-3-deoxy-D-gluconate 6-phosphate → Glyceraldehyde 3-phosphate + Pyruvate  (cytosol)
   Genes: WP_019067207.1 or WP_019071391.1 or WP_019075300.1

5. Transaldolase, EC 2.2.1.2
   Glyceraldehyde 3-phosphate + Sedoheptulose 7-phosphate ⇌ D-Erythrose 4-phosphate + D-Fructose 6-phosphate  (cytosol)
   Genes: WP_019067557.1

6. Transketolase, EC 2.2.1.1
   D-Erythrose 4-phosphate + D-Xylulose 5-phosphate ⇌ D-Fructose 6-phosphate + Glyceraldehyde 3-phosphate  (cytosol)
   Genes: WP_019067556.1 or (WP_019067891.1 and WP_078532413.1)

7. Transketolase, EC 2.2.1.1
   Alpha-D-Ribose 5-phosphate + D-Xylulose 5-phosphate ⇌ Glyceraldehyde 3-phosphate + Sedoheptulose 7-phosphate  (cytosol)
   Genes: WP_019067556.1 or (WP_019067891.1 and WP_078532413.1)

8. Phosphogluconate dehydrogenase, EC 1.1.1.44
   6-Phospho-D-gluconate + NADP+ → CO2 + NADPH + D-Ribulose 5-phosphate  (cytosol)
   Genes: WP_019068227.1

9. Ribulose 5-phosphate 3-epimerase, EC 5.1.3.1
   D-Ribulose 5-phosphate ⇌ D-Xylulose 5-phosphate  (cytosol)
   Genes: WP_019066416.1

10. Ribose-5-phosphate isomerase, EC 5.3.1.6
   Alpha-D-Ribose 5-phosphate ⇌ D-Ribulose 5-phosphate  (cytosol)
   Genes: WP_019065583.1 or WP_019069046.1

Genes: WP_019067207.1, WP_019071391.1, WP_019075300.1, WP_019068989.1, WP_086021993.1, WP_019068227.1, WP_019067560.1, WP_019069411.1, WP_019073037.1, WP_043259473.1, WP_019066416.1, WP_019065583.1, WP_019069046.1, WP_019067557.1, WP_019067556.1, WP_019067891.1, WP_078532413.1

Subsystem: Pentose phosphate pathway